NADP biosynthesis

Organism: Oryza rufipogon
Source: OrufipogonCyc enzyme list, placed on PMN pathways by enzyme name (computationally predicted pathway/genome database)

Identifier: PWY-8148
Pathway class: NAD Metabolism
Linked pathways: NAD+ -> NAD Biosynthesis
Evidence in the reference record: experimental

Reaction steps:
1. NAD+ + ATP => H+ + NADP+ + ADP (EC 2.7.1, 2.7.1.23; NAD-KIN-RXN)
   enzyme: NAD kinase, encoded by ORUFI11G05360, ORUFI11G05410, ORUFI05G16080, ORUFI01G47830, ORUFI09G07240

Genes (5): ORUFI11G05360, ORUFI11G05410, ORUFI05G16080, ORUFI01G47830, ORUFI09G07240
